DNA replication in Halalkalibacter wakoensis JCM 9140

Class: Genetic information processing. Proteins placed by automatic annotation (unreviewed entries).

Member: ribonucleoside-diphosphate reductase (EC 1.17.4.1). Genes: JCM9140_3717 (W4Q6I2), JCM9140_4866 (W4Q9E0)
  a 2'-deoxyribonucleoside 5'-diphosphate + [thioredoxin]-disulfide + H2O = a ribonucleoside 5'-diphosphate + [thioredoxin]-dithiol [RHEA:23252]
